One subsystem of EMBL GEMs Hoyosella subflava DQS3 9A1, a genome-scale metabolic model of Hoyosella subflava DQS3 9A1: 6 reactions and 8 genes.
The model file names no subsystems; reactions are grouped by the subsystem or pathway that their identifiers have in BiGG, VMH, KEGG or MetaCyc, so a group may be only a fragment of its pathway.

1. Lysine oxygenase, EC 1.13.12.2
   L-Lysine + O2 → CO2 + H+ + H2O + 5-Aminopentanamide  (cytosol)
   Genes: WP_013809338.1

2. APENTAMAH, EC 3.5.1.30
   H2O + 5-Aminopentanamide → 5-Aminopentanoate + Ammonia  (cytosol)
   Genes: WP_013806176.1

3. 5-aminopentanoate:2-oxoglutarate aminotransferase, EC 2.6.1.48
   2-Oxoglutarate + 5-Aminopentanoate ⇌ L-Glutamate + 5-Oxopentanoate  (cytosol)
   Genes: WP_013808393.1

4. Glutarate-semialdehyde:NAD+ oxidoreductase, EC 1.2.1.20
   H2O + NAD+ + 5-Oxopentanoate → 2 H+ + NADH + Glutarate  (cytosol)
   Genes: WP_013806162.1 or WP_013807433.1 or WP_013808394.1

5. Glutaryl-CoA synthetase, EC 6.2.1.6
   ATP + CoA + Glutarate → ADP + Phosphate + Glutaryl-CoA  (cytosol)

6. Glutaryl-CoA dehydrogenase (citosol), EC 1.3.99.7
   FAD + H+ + Glutaryl-CoA → Crotonoyl-CoA + CO2 + FADH2  (cytosol)
   Genes: WP_013808228.1 or WP_049793740.1

Genes: WP_013806176.1, WP_013808393.1, WP_013808228.1, WP_049793740.1, WP_013809338.1, WP_013806162.1, WP_013807433.1, WP_013808394.1

Subsystem: Lysine metabolism